Tricarboxylic acid cycle in Anaeromyxobacter dehalogenans 2CP-1

Class: Carbohydrate metabolism. Proteins placed by automatic annotation (unreviewed entries).

Sub-pathway: isocitrate from oxaloacetate
Step 2 of 2: aconitate hydratase (EC 4.2.1.3). Genes: A2cp1_3806 (B8J7F0)
  citrate = D-threo-isocitrate [RHEA:10336]
Step 2 of 2: aconitate hydratase (EC 4.2.1.3); 2-methylisocitrate dehydratase (EC 4.2.1.99). Genes: A2cp1_1341 (B8JGL4)
  citrate = D-threo-isocitrate [RHEA:10336]
  (2S,3R)-3-hydroxybutane-1,2,3-tricarboxylate = 2-methyl-cis-aconitate + H2O [RHEA:17941]

Sub-pathway: succinate from succinyl-CoA (ligase route)
Step 1 of 1: succinate--CoA ligase (ADP-forming) (EC 6.2.1.5); succinate--CoA ligase (GDP-forming) (EC 6.2.1.4). Genes: sucD (A2cp1_2320, B8JAD9)
  succinate + ATP + CoA = succinyl-CoA + ADP + phosphate [RHEA:17661]
  GTP + succinate + CoA = succinyl-CoA + GDP + phosphate [RHEA:22120]

Not placed at a step:
Other members. Genes: A2cp1_3811 (B8J7F5)
